eugenol and isoeugenol biosynthesis

Organism: Oryza nivara
Source: OnivaraCyc enzyme list, placed on PMN pathways by enzyme name (computationally predicted pathway/genome database)

Identifier: PWY-5859
Pathway class: Cinnamate Biosynthesis
Linked pathways: coniferyl alcohol -> phenylpropanoid biosynthesis
Evidence in the reference record: computational

Summary (from the reference record of this pathway):
Eugenol and isoeugenol are scent volatiles of the phenylpropene type that plants emit as attractants and in defense. The phenylpropenes have a phenyl ring with a propenyl side chain derived from coumaryl, coniferyl and sinapyl alcohol which precursors of the lignin biosynthetic pathway [PMID 17912370]. Eugenol has been in the forefront of the spice trade since ancient times, the food-preserving and analgesic properties of eugenol-rich clove has led discoveries of new nations and trade routes. The characteristic scent of basil plant is due to the volatile eugenol, produced by the enzyme eugenol synthase [PMID 17912370]. The antimicrobial properties of neutrophils are shown to be inhibited by eugenol [PMID 18215676]. Different plants emit them in combinations of varying amounts which imparts the distinctive aromas of flowers, in Clarkia the flowers emit an equal mixture of eugenol and isogenol giving them strong scents [PMID 18208524] and in Petunia the flowers emit more isoeugenol and small amounts of eugenol having odor similar to freshly cut herbs. The emission of these scent volatiles are diurnal in Petunia, the maximum being at midnight [PMID 17241449].

Reactions in order:
1. coniferyl alcohol + acetyl-CoA => coniferyl acetate + coenzyme A (EC 2.3.1.224; RXN-9244)
   enzyme: coniferyl alcohol acetyltransferase, encoded by ONIVA02G14100, ONIVA11G21430, ONIVA04G23950, ONIVA10G02750, ONIVA08G03500, ONIVA01G12640, ONIVA01G12650, ONIVA07G07550
2. coniferyl acetate + NADPH => isoeugenol + acetate + NADP+ (EC 1.1.1.319; RXN-9246)
   no enzyme is linked to this step in the database
3. coniferyl acetate + NADPH => eugenol + acetate + NADP+ (EC 1.1.1.318; RXN-9245)
   enzyme: Eugenol synthase, encoded by ONIVA06G17930, ONIVA01G11290, ONIVA01G11300, ONIVA01G11310
   enzyme: eugenol synthase, encoded by ONIVA05G15630
   follows step 1

Genes (13): ONIVA02G14100, ONIVA11G21430, ONIVA04G23950, ONIVA10G02750, ONIVA08G03500, ONIVA01G12640, ONIVA01G12650, ONIVA07G07550, ONIVA06G17930, ONIVA05G15630, ONIVA01G11290, ONIVA01G11300, ONIVA01G11310
